D-ribose degradation in Georgenia yuyongxinii

Class: Carbohydrate metabolism. Proteins placed by automatic annotation (unreviewed entries).

Sub-pathway: D-ribose 5-phosphate from beta-D-ribopyranose
Step 1 of 2: D-ribose pyranase (EC 5.4.99.62). Genes: rbsD (FJ693_13050, A0A552WPD3)
  beta-D-ribopyranose = beta-D-ribofuranose [RHEA:25432]
Step 2 of 2: ribokinase (EC 2.7.1.15). Genes: rbsK (FJ693_13045, A0A552WPL2)
  D-ribose + ATP = D-ribose 5-phosphate + ADP + H(+) [RHEA:13697]
